Pathway: Acarbose and validamycin biosynthesis - Chryseobacterium gleum
KEGG pathway cgle00525
Organism: Chryseobacterium gleum (Prokaryotes > Bacteria > Bacteroidota > Chryseobacterium)
The steps and any description are KEGG's general ones. This genome's genes are matched to them by orthology.
Class: Metabolism > Biosynthesis of other secondary metabolites

[Reactions]
D-Glucose 1-phosphate => dTDP-glucose. dTTP + D-Glucose 1-phosphate <=> Diphosphate + dTDP-glucose (R02328, EC 2.7.7.24). Catalysed by glucose-1-phosphate thymidylyltransferase: rmlA (NCTC11432_03680), gtaB (NCTC11432_03909).
dTDP-glucose => dTDP-4-oxo-6-deoxy-D-glucose. dTDP-glucose <=> dTDP-4-oxo-6-deoxy-D-glucose + H2O (R06513, EC 4.2.1.46). Catalysed by dTDP-glucose 4,6-dehydratase: rfbB (NCTC11432_03682).

[Compounds on the reference map, across all species]
D-Glucose 1-phosphate; dTDP-glucose; dTDP-4-amino-4,6-dideoxy-D-glucose; Acarbose; dTDP-4-oxo-6-deoxy-D-glucose; Validamycin A; 2-epi-5-epi-Valiolone; 2-epi-5-epi-Valiolone 7-phosphate; 5-epi-Valiolone 7-phosphate; 5-epi-Valiolone; 2-Keto-5-epi-valiolone; Valienone; Valienone 7-phosphate; Salbostatin; Cetoniacytone A; Validoxylamine A; alpha-D-Sedoheptulopyranose 7-phosphate; Acarbose 7IV-phosphate; 5-epi-Valiolol 7-phosphate; 1-epi-Valienol 7-phosphate; 1,7-Diphospho-1-epi-valienol; NDP-1-epi-valienol 7-phosphate; dTDP-acarviose-7-phosphate; 1-epi-Valienol 1-phosphate; NDP-1-epi-valienol; Salbostatin 6'-phosphate; Validamine 7-phosphate; Validone 7-phosphate; Validoxylamine A 7'-phosphate; 2-Amino-5-epi-valiolone; 2-Aminovalienone; Cetoniacytone B; Validamycin B; Valienol 1-phosphate; GDP-valienol; Valienol 7-phosphate

[Related pathways]
Pentose phosphate pathway; Amino sugar and nucleotide sugar metabolism
